A KEGG organism pathway
Organism: Rickettsia massiliae MTU5 (Prokaryotes > Bacteria > Alphaproteobacteria > Rickettsia)
The steps and any description are KEGG's general ones. This genome's genes are matched to them by orthology.

Reactions
  Daidzin => Daidzein. Daidzin + H2O <=> Daidzein + beta-D-Glucose (R13051, EC 3.2.1.21). Catalysed by beta-glucosidase: RMA_1121.
  Genistin => Genistein. Genistin + H2O <=> Genistein + beta-D-Glucose (R13052, EC 3.2.1.21). Catalysed by beta-glucosidase: RMA_1121.
  Isoquercitrin => Quercetin. Isoquercitrin + H2O <=> Quercetin + beta-D-Glucose (R13065, EC 3.2.1.21). Catalysed by beta-glucosidase: RMA_1121.
  Naringenin 7-O-beta-D-glucoside => Naringenin. Naringenin 7-O-beta-D-glucoside + H2O <=> Naringenin + beta-D-Glucose (R13081, EC 3.2.1.21). Catalysed by beta-glucosidase: RMA_1121.

This pathway is Degradation of flavonoids - Rickettsia massiliae MTU5.
KEGG pathway rms00946
Class: Metabolism > Biosynthesis of other secondary metabolites
